A KEGG organism pathway
Organism: Asterias amurensis (Northern Pacific seastar) (Eukaryotes > Animals > other Deuterostomes > Echinoderms)
The steps and any description are KEGG's general ones. This genome's genes are matched to them by orthology.
Only part of this genome's gene assignments is listed here.

Interactions and regulation (reference wiring, genes placed by orthology):
- Key: -> activation, -| inhibition, => induced expression, =| repressed expression, --- binding, -+- dissociation, ..> indirect effect, -/- lost interaction, ... state change.
- 139936905 [CUBN] --- 139945028 [AMN]
- Cyanocobalamin/Methylcobalamin/Cobamide coenzyme --- 139936905 [CUBN]
- Cyanocobalamin/Methylcobalamin/Cobamide coenzyme --- 139945856 [MMACHC]
- Retinol --- 139952887 [RBP2]

Genes:
- 139935808: ATP-binding cassette, subfamily D (ALD), member 4 [K05678; EC 7.6.2.8]
- 139946379: scavenger receptor class B member 1-like [K13885]
- 139933823: pancreatic triacylglycerol lipase-like [K14073; EC 3.1.1.3]
- 139933838: pancreatic lipase-related protein 2-like [K14073; EC 3.1.1.3]
- 139933859: pancreatic triacylglycerol lipase-like [K14073; EC 3.1.1.3]
- 139944933: pancreatic lipase-related protein 2-like [K14073; EC 3.1.1.3]
- 139937026: sodium-dependent multivitamin transporter-like isoform X1 [K14386]
- 139944802: solute carrier family 19 (thiamine transporter), member 2/3 [K14610]
- 139935338: proton-coupled folate transporter-like [K14613]
- 139938391: lysosomal proton-coupled steroid conjugate and bile acid symporter SLC46A3-like [K14613]
- 139939371: proton-coupled folate transporter-like [K14613]
- 139941245: proton-coupled folate transporter-like isoform X1 [K14613]
- 139942972: proton-coupled folate transporter-like [K14613]
- 139946306: proton-coupled folate transporter-like isoform X1 [K14613]
- 139946706: proton-coupled folate transporter-like [K14613]
- 139936905: cubilin [K14616]
- 139945856: cyanocobalamin reductase (cyanide-eliminating) / alkylcobalamin dealkylase [K14618; EC 1.16.1.6, 2.5.1.151]
- 139940970: phospholipase B1, membrane-associated [K14621; EC 3.1.1.4, 3.1.1.5]
- 139952887: retinol binding protein 2 [K14622]
- 139945028: protein amnionless [K18259]

Name of this pathway: Vitamin digestion and absorption - Asterias amurensis (Northern Pacific seastar)
KEGG pathway aamu04977
Class: Organismal Systems > Digestive system

Vitamins are a diverse and chemically unrelated group of organic substances that share a common feature of being essential for normal health and well-being. They catalyze numerous biochemical reactions. Because humans and other mammals cannot synthesize these compounds (except for some synthesis of niacin), they must obtain them from exogenous sources via intestinal absorption. Vitamins are classified based on their solubility in water or fat. Most of the water-soluble vitamins are transported across the small intestinal membrane by carrier-mediated mechanisms, but vitamin B12, cobalamin, is transported by a receptor-mediated mechanism. Intestinal absorption of fat-soluble vitamins requires all of the processes needed for fat absorption. After digestion, these vitamins and the products of pancreatic hydrolysis of triglycerides (TG) are emulsified by bile salts to form mixed micelles which are taken up by intestinal enterocytes and incorporated into chylomicrons (CM). CM are then secreted into the lymphatic system, and finally moves into the plasma.
